Ligand: sema3c
Organism: Danio rerio

Receptors in cell-cell communication lists:
plxnd1: listed by CellChatDB, ConnectomeDB2025; SEMA3 signalling; secreted signaling; inferred from the human pair; PMID 27533782, 15239958, 26194913
NRP1_PLXNA4: listed by CellChatDB; SEMA3 signalling; secreted signaling; PMID 27533782
NRP2_PLXNA4: listed by CellChatDB; SEMA3 signalling; secreted signaling; PMID 27533782
nrp1a (Neuropilin-1a): listed by ConnectomeDB2025; inferred from the human pair; PMID 26053665, 26194913, 9331348, 9883722
nrp1a+nrp2a: listed by CellChatDB; SEMA3 signalling; secreted signaling; PMID 27533782
nrp1a+nrp2b: listed by CellChatDB; SEMA3 signalling; secreted signaling; PMID 27533782
nrp1a+plxna1a: listed by CellChatDB; SEMA3 signalling; secreted signaling; PMID 27533782
nrp1a+plxna2: listed by CellChatDB; SEMA3 signalling; secreted signaling; PMID 27533782
nrp1a+plxna3: listed by CellChatDB; SEMA3 signalling; secreted signaling; PMID 27533782
nrp2a+plxna1a: listed by CellChatDB; SEMA3 signalling; secreted signaling; PMID 27533782
nrp2a+plxna2: listed by CellChatDB; SEMA3 signalling; secreted signaling; PMID 27533782
nrp2a+plxna3: listed by CellChatDB; SEMA3 signalling; secreted signaling; PMID 27533782
nrp2b: listed by ConnectomeDB2025; inferred from the human pair; PMID 10196546, 9331348
nrp2b+plxna1a: listed by CellChatDB; SEMA3 signalling; secreted signaling; PMID 27533782
nrp2b+plxna2: listed by CellChatDB; SEMA3 signalling; secreted signaling; PMID 27533782
nrp2b+plxna3: listed by CellChatDB; SEMA3 signalling; secreted signaling; PMID 27533782
plxna4 (Plexin-A4): listed by ConnectomeDB2025; inferred from the human pair; PMID 29661844
plxnb1a: listed by ConnectomeDB2025; inferred from the human pair; PMID 29348142